Protein lipoylation via endogenous pathway in Cereibacter changlensis JA139

Class: Protein modification. Proteins placed by automatic annotation (unreviewed entries).

Sub-pathway: protein N(6)-(lipoyl)lysine from octanoyl-[acyl-carrier-protein]
Step 1 of 2: lipoyl(octanoyl) transferase (EC 2.3.1.181). Genes: lipB (C5F48_15110, A0A2T4JST5)
  octanoyl-[ACP] + L-lysyl-[protein] = N(6)-octanoyl-L-lysyl-[protein] + holo-[ACP] + H(+) [RHEA:17665]
Step 2 of 2: lipoyl synthase (EC 2.8.1.8). Genes: lipA (C5F48_07890, A0A2T4JWL3)
  [[Fe-S] cluster scaffold protein carrying a second [4Fe-4S](2+) cluster] + N(6)-octanoyl-L-lysyl-[protein] + 2 oxidized [2Fe-2S]-[ferredoxin] + 2 S-adenosyl-L-methionine + 4 H(+) = [[Fe-S] cluster scaffold protein] + N(6)-[(R)-dihydrolipoyl]-L-lysyl-[protein] + 4 Fe(3+) + 2 hydrogen sulfide + 2 5'-deoxyadenosine + 2 L-methionine + 2 reduced [2Fe-2S]-[ferredoxin] [RHEA:16585]
